A KEGG organism pathway
Organism: Kwoniella newhampshirensis (Eukaryotes > Fungi > Basidiomycetes > Tremellomycetes)
Genes are placed on KEGG's reference pathway by orthology. The organism may not use every step.

## Genes
  IAR55_004071 (92181329): DNA polymerase lambda [K03512; EC 2.7.7.7, 4.2.99.-]
  IAR55_001828 (92179087): DNA polymerase mu [K03513; EC 2.7.7.7]
  IAR55_005886 (92183144): flap endonuclease-1 [K04799; EC 3.1.-.-]
  IAR55_004904 (92182162): DNA ligase 4 [K10777; EC 6.5.1.1]
  IAR55_006280 (92183538): DNA ligase 4 [K10777; EC 6.5.1.1]
  IAR55_004758 (92182016): double-strand break repair protein MRE11 [K10865]
  IAR55_003061 (92180319): DNA repair protein RAD50 [K10866; EC 3.6.-.-]
  IAR55_003887 (92181145): ATP-dependent DNA helicase 2 subunit 1 [K10884]
  IAR55_000507 (92177767): ATP-dependent DNA helicase 2 subunit 2 [K10885]
  IAR55_006233 (92183491): DNA cross-link repair 1C protein [K10887; EC 3.1.-.-]

The pathway described above: Non-homologous end-joining - Kwoniella newhampshirensis
KEGG pathway kne03450
Class: Genetic Information Processing > Replication and repair

Nonhomologous end joining (NHEJ) eliminates DNA double-strand breaks (DSBs) by direct ligation. NHEJ involves binding of the KU heterodimer to double-stranded DNA ends, recruitment of DNA-PKcs (MRX complex in yeast), processing of ends, and recruitment of the DNA ligase IV (LIG4)-XRCC4 complex, which brings about ligation. A recent study shows that bacteria accomplish NHEJ using just two proteins (Ku and DNA ligase), whereas eukaryotes require many factors. NHEJ repairs DSBs at all stages of the cell cycle, bringing about the ligation of two DNA DSBs without the need for sequence homology, and so is error-prone.
